Organism: Triticum turgidum
Source: MapMan bin assignment (PLAZA 5.0)

Genes assigned to this bin (3):
- TRITD5Av1G198040
- TRITD5Bv1G191330
- TRITD5Av1G198050

MapMan bin: Nucleotide metabolism > pyrimidines > catabolism > 5'-nucleotidase
Identifier: 6.2.4.1
Parent bin: Nucleotide metabolism > pyrimidines > catabolism
